NAD(+) biosynthesis in Hydrogenibacillus schlegelii

Class: Cofactor biosynthesis. Proteins placed by automatic annotation (unreviewed entries).

Sub-pathway: iminoaspartate from L-aspartate (oxidase route)
Step 1 of 1: L-aspartate oxidase (EC 1.4.3.16). Genes: SA87_11170 (A0A179IRX2)
  L-aspartate + O2 = iminosuccinate + H2O2 [RHEA:25876]

Sub-pathway: nicotinate D-ribonucleotide from nicotinate
Step 1 of 1: nicotinate phosphoribosyltransferase (EC 6.3.4.21). Genes: SA87_06150 (A0A132MQJ1)
  5-phospho-alpha-D-ribose 1-diphosphate + nicotinate + ATP + H2O = nicotinate beta-D-ribonucleotide + ADP + phosphate + diphosphate [RHEA:36163]

Sub-pathway: quinolinate from iminoaspartate
Step 1 of 1: quinolinate synthase (EC 2.5.1.72). Genes: nadA (SA87_11180, A0A132NAF7)
  iminosuccinate + dihydroxyacetone phosphate = quinolinate + phosphate + 2 H2O + H(+) [RHEA:25888]

Sub-pathway: nicotinate D-ribonucleotide from quinolinate
Step 1 of 1: nicotinate-nucleotide diphosphorylase (carboxylating) (EC 2.4.2.19). Genes: SA87_11175 (A0A132NAS5)
  nicotinate beta-D-ribonucleotide + CO2 + diphosphate = quinolinate + 5-phospho-alpha-D-ribose 1-diphosphate + 2 H(+) [RHEA:12733]

Sub-pathway: deamido-NAD(+) from nicotinate D-ribonucleotide
Step 1 of 1: nicotinate-nucleotide adenylyltransferase (EC 2.7.7.18). Genes: nadD (SA87_03645, A0A179IQ68)
  nicotinate beta-D-ribonucleotide + ATP + H(+) = deamido-NAD(+) + diphosphate [RHEA:22860]

Sub-pathway: NAD(+) from deamido-NAD(+) (L-Gln route)
Step 1 of 1: NAD(+) synthase (glutamine-hydrolyzing) (EC 6.3.5.1). Genes: nadE (SA87_01910, A0A179IRC4)
  deamido-NAD(+) + L-glutamine + ATP + H2O = L-glutamate + AMP + diphosphate + NAD(+) + H(+) [RHEA:24384]

Sub-pathway: NAD(+) from deamido-NAD(+) (ammonia route)
Step 1 of 1: NAD(+) synthase (EC 6.3.1.5). Genes: SA87_05545 (A0A132N7X7)
  deamido-NAD(+) + NH4(+) + ATP = AMP + diphosphate + NAD(+) + H(+) [RHEA:21188]
